A pathway in Mus musculus.

How the pathway is wired:
- Muc1 -> T cell; Dendritic cell; Macrophage
- Muc1 stimulates Ikbkg:Chuk:Ikbkb complex
- T cell; Dendritic cell; Macrophage -> (Tnf, Il6)
- (Tnf, Il6) -> T cell; Dendritic cell; Macrophage
- Ikbkg:Chuk:Ikbkb complex modifies Nfkbia:Rela:Nfkb1 complex
- Nfkbia:Rela:Nfkb1 complex -> Rela:Nfkb1 complex
- Nfkbia:Rela:Nfkb1 complex -> Nfkbia {P}
- Rela:Nfkb1 complex -> Muc1 [nucleus]
- Muc1 [nucleus] is linked to (Nfkb1, Rela)
- Muc1 -> Rela:Nfkb1 complex
- nucleus -> (Tnf, Il6)

Also drawn, without a connecting line: Tnf

Members (9): Ikbkg, Tnf, Chuk, Ikbkb, Nfkbia, Rela, Il6, Muc1, Nfkb1

This is the pathway: Altered glycosylation of MUC1 in tumor microenvironment
Organism: Mus musculus. WikiPathways WP4480.
This pathway was inferred from Homo sapiens pathway WP4480.gpml (WP4480_r140868) with a 100.0% conversion rate.
Classified as: neoplastic cell; macrophage; T cell; cancer; cancer pathway; disease pathway; dendritic cell

Altered MUC1 glycosylation extends to its role as a promoter of chronic inflammatory conditions that lead to malignant transformation
and cancer progression.  Inspired by Figure 3 in Cascio et al.

Diagram labels: Recruitment of inflammatory cells; Nucleus; Cytokine transcription; Tumor cell
Notes on components:
- Nfkbia: "IkBA" originally
- Nfkbia {P}: "IkBA" originally
References:
- Gilmore TD (2006) Introduction to NF-kappaB: players, pathways, perspectives. Oncogene. PMID 17072321
- Cascio S et al. (2016) Intra- and Extra-Cellular Events Related to Altered Glycosylation of MUC1 Promote Chronic Inflammation, Tumor Progression, Invasion, and Metastasis. Biomolecules. PMID 27754373